TP53 Regulates Transcription of Genes Involved in G2 Cell Cycle Arrest

Organism: Bos taurus
Source: Reactome R-BTA-6804114

Inferred computationally, by protein orthology, from the curated human pathway; names of forms and residue numbers follow that pathway's proteins.

Parent pathway: TP53 Regulates Transcription of Cell Cycle Genes

PMID: 7784094, 17719541, 15186775, 9659898, 15574328, 10524633, 24096481, 7973727, 11574543, 23485469, 16772293, 20460379

Steps, following the curated links (steps without a link are placed after those that make their inputs):

Reaction 1: SFN dimerizes
Inputs: 2 SFN
Outputs: SFN dimer
Compartment: cytosol
Where:
  SFN dimer = complex of 2 SFN
PMID: 17172876
Leads to: step 3, step 2

Reaction 2: SFN dimer binds CDK1 and CCNB1
Inputs: SFN dimer + CCNB1:CDK1
Outputs: SFN Dimer:CCNB1:CDK1
Compartment: cytosol
Where:
  CCNB1:CDK1 = complex of CDK1, CCNB1
  SFN Dimer:CCNB1:CDK1 = complex of SFN dimer, CCNB1:CDK1
PMID: 10524633

Reaction 3: SFN dimer binds BAX
Inputs: SFN dimer + BAX
Outputs: SFN Dimer:BAX
Compartment: cytosol
Where:
  SFN Dimer:BAX = complex of SFN dimer, BAX
PMID: 11574543

Reaction 4: GADD45A binds AURKA
Inputs: GADD45A + AURKA
Outputs: GADD45A:AURKA
Compartment: nucleoplasm
Where:
  GADD45A:AURKA = complex of GADD45A, AURKA
PMID: 20460379, 16772293

Reaction 5: GADD45A binds PCNA
Inputs: GADD45A + PCNA homotrimer
Outputs: GADD45A:PCNA
Compartment: nucleoplasm
Where:
  PCNA homotrimer = complex of 3 PCNA
  GADD45A:PCNA = complex of GADD45A, PCNA homotrimer
PMID: 7784094, 7973727, 23485469, 20460379

Members (7): AURKA, BAX, CCNB1, CDK1, GADD45A, PCNA, SFN